Rhodotorula sp. strain JG-1b (RamanLab/Metabolic-Modelling-of-the-ISS-Microbiome): Aminoacyl-tRNA biosynthesis
Organism: Rhodotorula sp.
25 reactions and 25 genes.
The model file names no subsystems; reactions are grouped by the subsystem or pathway that their identifiers have in BiGG, VMH, KEGG or MetaCyc, so a group may be only a fragment of its pathway.

1. Glutaminyl tRNA synthetase (rxn06437_c0), EC 6.1.1.18
   ATP + L-Glutamine + tRNA(Gln) => AMP + Gln-tRNA(Gln) + PPi  (cytosol)
   Genes: RHOSPDRAFT_29450

2. Seryl tRNA synthetase (rxn06446_c0), EC 6.1.1.11
   ATP + L-Serine + tRNA(Ser) => AMP + PPi + L-Seryl-tRNA(Ser)  (cytosol)
   Genes: RHOSPDRAFT_14112 and RHOSPDRAFT_31352

3. Prolyl tRNA synthetase (rxn06445_c0), EC 6.1.1.15
   ATP + L-Proline + tRNA(Pro) => AMP + PPi + L-Prolyl-tRNA(Pro)  (cytosol)
   Genes: RHOSPDRAFT_22401

4. Glycyl tRNA synthetase (rxn06438_c0), EC 6.1.1.14
   ATP + Glycine + tRNA(Gly) => AMP + Glycyl-tRNA(Gly) + PPi  (cytosol)
   Genes: RHOSPDRAFT_15173

5. Valyl tRNA synthetase (rxn06449_c0), EC 6.1.1.9
   ATP + tRNA(Val) + L-Valine => AMP + PPi + L-Valyl-tRNA(Val)  (cytosol)
   Genes: RHOSPDRAFT_14676

6. Isoleucyl tRNA synthetase (rxn06440_c0), EC 6.1.1.5
   ATP + L-Isoleucine + tRNA(Ile) => AMP + L-Isoleucyl-tRNA(Ile) + PPi  (cytosol)
   Genes: RHOSPDRAFT_34453

7. isoleucyl tRNA synthetase mitochondrial (rxn06440_m0), EC 6.1.1.5
   ATP + L-Isoleucine + tRNA(Ile) => AMP + L-Isoleucyl-tRNA(Ile) + PPi  (m0)
   Genes: RHOSPDRAFT_15124

8. Phenylalanyl tRNA synthetase (rxn06444_c0), EC 6.1.1.20
   ATP + L-Phenylalanine + tRNA(Phe) => AMP + L-Phenylalanyl-tRNA(Phe) + PPi  (cytosol)
   Genes: RHOSPDRAFT_11334 and RHOSPDRAFT_14759

9. Leucyl tRNA synthetase (rxn06441_c0), EC 6.1.1.4
   ATP + L-Leucine + tRNA(Leu) => AMP + L-Leucyl-tRNA + PPi  (cytosol)
   Genes: RHOSPDRAFT_36802

10. Alanyl tRNA synthetase (rxn06300_c0), EC 6.1.1.7
   L-Alanine + ATP + tRNA(Ala) => L-Alanyl-tRNA + AMP + PPi  (cytosol)
   Genes: RHOSPDRAFT_34053

11. valyl tRNA synthetase mitochondrial (rxn06449_m0), EC 6.1.1.9
   ATP + tRNA(Val) + L-Valine => AMP + PPi + L-Valyl-tRNA(Val)  (m0)
   Genes: RHOSPDRAFT_14676

12. Tryptophanyl tRNA synthetase mitochondrial (rxn06448_m0), EC 6.1.1.2
   ATP + tRNA(Trp) + L-Tryptophan => AMP + PPi + L-Tryptophanyl-tRNA(Trp)  (m0)
   Genes: RHOSPDRAFT_28348

13. Tryptophanyl tRNA synthetase (rxn06448_c0), EC 6.1.1.2
   ATP + tRNA(Trp) + L-Tryptophan => AMP + PPi + L-Tryptophanyl-tRNA(Trp)  (cytosol)
   Genes: RHOSPDRAFT_28569

14. phenylalanyl tRNA synthetase mitochondrial (rxn06444_m0), EC 6.1.1.20
   ATP + L-Phenylalanine + tRNA(Phe) => AMP + L-Phenylalanyl-tRNA(Phe) + PPi  (m0)
   Genes: RHOSPDRAFT_34440

15. histidyl tRNA synthetase mitochondrial (rxn06439_m0), EC 6.1.1.21
   ATP + L-Histidine + tRNA(His) => AMP + L-Histidyl-tRNA(His) + PPi  (m0)
   Genes: RHOSPDRAFT_22957

16. Histidyl tRNA synthetase (rxn06439_c0), EC 6.1.1.21
   ATP + L-Histidine + tRNA(His) => AMP + L-Histidyl-tRNA(His) + PPi  (cytosol)
   Genes: RHOSPDRAFT_22957

17. Arginyl tRNA synthetase (rxn06432_c0), EC 6.1.1.19
   L-Arginine + ATP + tRNA(Arg) => AMP + L-Arginyl-tRNA + PPi  (cytosol)
   Genes: RHOSPDRAFT_23103

18. Aspartyl tRNA synthetase (rxn06936_c0), EC 6.1.1.12, 6.1.1.23
   L-Aspartate + ATP + tRNA(Asp) => AMP + L-Aspartyl-tRNA(Asp) + PPi  (cytosol)
   Genes: RHOSPDRAFT_28048

19. methionyl tRNA synthetase mitochondrial (rxn06443_m0), EC 6.1.1.10
   ATP + L-Methionine + tRNA(Met) => AMP + L-Methionyl-tRNA + PPi  (m0)
   Genes: RHOSPDRAFT_28353

20. Methionyl tRNA synthetase (rxn06443_c0), EC 6.1.1.10
   ATP + L-Methionine + tRNA(Met) => AMP + L-Methionyl-tRNA + PPi  (cytosol)
   Genes: RHOSPDRAFT_10794

21. Cysteinyl tRNA synthetase (rxn06435_c0), EC 6.1.1.16
   ATP + L-Cysteine + tRNA(Cys) => AMP + L-Cysteinyl-tRNA(Cys) + PPi  (cytosol)
   Genes: RHOSPDRAFT_21677

22. tyrosyl tRNA synthetase mitochondrial (rxn06280_m0), EC 6.1.1.1
   ATP + tRNA(Tyr) + L-Tyrosine => AMP + PPi + L-Tyrosyl-tRNA(Tyr)  (m0)
   Genes: RHOSPDRAFT_17928

23. Asparaginyl tRNA synthetase (rxn06434_c0), EC 6.1.1.22
   L-Asparagine + ATP + tRNA(Asn) => AMP + Asn-tRNA(Asn) + PPi  (cytosol)
   Genes: RHOSPDRAFT_30632

24. Threonyl tRNA synthetase (rxn06447_c0), EC 6.1.1.3
   ATP + L-Threonine + tRNA(Thr) => AMP + PPi + L-Threonyl-tRNA(Thr)  (cytosol)
   Genes: RHOSPDRAFT_36977

25. tyrosyl tRNA synthetase (rxn06280_c0), EC 6.1.1.1
   ATP + tRNA(Tyr) + L-Tyrosine => AMP + PPi + L-Tyrosyl-tRNA(Tyr)  (cytosol)
   Genes: RHOSPDRAFT_28765

Genes: RHOSPDRAFT_29450, RHOSPDRAFT_14112, RHOSPDRAFT_31352, RHOSPDRAFT_22401, RHOSPDRAFT_15173, RHOSPDRAFT_14676, RHOSPDRAFT_34453, RHOSPDRAFT_15124, RHOSPDRAFT_11334, RHOSPDRAFT_14759, RHOSPDRAFT_36802, RHOSPDRAFT_34053, RHOSPDRAFT_28348, RHOSPDRAFT_28569, RHOSPDRAFT_34440, RHOSPDRAFT_22957, RHOSPDRAFT_23103, RHOSPDRAFT_28048, RHOSPDRAFT_28353, RHOSPDRAFT_10794, RHOSPDRAFT_21677, RHOSPDRAFT_17928, RHOSPDRAFT_30632, RHOSPDRAFT_36977, RHOSPDRAFT_28765